A KEGG organism pathway
Organism: Morus notabilis (Eukaryotes > Plants > Eudicots > Mulberry family)
Derived from the reference map by orthology, which does not show that the pathway is active here.

Reaction sequence 1
(1) D-Ribulose 1,5-bisphosphate => 2-Phosphoglycolate + 3-Phospho-D-glycerate. D-Ribulose 1,5-bisphosphate + Oxygen <=> 3-Phospho-D-glycerate + 2-Phosphoglycolate (R03140, EC 4.1.1.39). Catalysed by ribulose-bisphosphate carboxylase large chain: 21384458, rbcl (24286634); ribulose-bisphosphate carboxylase small chain: 21397779, 21399802.
(2) 2-Phosphoglycolate => Glycolate. 2-Phosphoglycolate + H2O <=> Glycolate + Orthophosphate (R01334, EC 3.1.3.18). Catalysed by phosphoglycolate phosphatase: 21400922, 21403531.
(3) Glycolate + Oxygen <=> Glyoxylate + Hydrogen peroxide (R00475, EC 1.1.3.15). Catalysed by (S)-2-hydroxy-acid oxidase: 112093953, 112094952, 21391530, 21404489.
(4) Hydrogen peroxide => Oxygen. 2 Hydrogen peroxide <=> Oxygen + 2 H2O (R00009, EC 1.11.1.6). Catalysed by catalase: 21384495, 21407574, 21411624.
(5) From the product of step 3: Glyoxylate + L-Glutamate => 2-Oxoglutarate + Glycine. Glycine + 2-Oxoglutarate <=> Glyoxylate + L-Glutamate (R00372, EC 2.6.1.4, 2.6.1.44). Catalysed by alanine-glyoxylate transaminase / (R)-3-amino-2-methylpropionate-pyruvate transaminase: 21403014, 21404820; alanine-glyoxylate transaminase / serine-glyoxylate transaminase / serine-pyruvate transaminase: 21385682; glutamate--glyoxylate aminotransferase: 21410308.
Alternative to step 5: Glyoxylate => Glycine. L-Alanine + Glyoxylate <=> Pyruvate + Glycine (R00369, EC 2.6.1.44). Catalysed by alanine-glyoxylate transaminase / (R)-3-amino-2-methylpropionate-pyruvate transaminase: 21403014, 21404820; alanine-glyoxylate transaminase / serine-glyoxylate transaminase / serine-pyruvate transaminase: 21385682; glutamate--glyoxylate aminotransferase: 21410308.
(6) Glycine => L-Serine. 5,10-Methylenetetrahydrofolate + Glycine + H2O <=> Tetrahydrofolate + L-Serine (R00945, EC 2.1.2.1). Catalysed by glycine hydroxymethyltransferase: 112093220, 21387631, 21390787, 21399759, 21408242, 21409479.
(7) L-Serine + Glyoxylate <=> Hydroxypyruvate + Glycine (R00588, EC 2.6.1.45). Catalysed by alanine-glyoxylate transaminase / serine-glyoxylate transaminase / serine-pyruvate transaminase: 21385682.
(8) Hydroxypyruvate => D-Glycerate. D-Glycerate + NAD+ <=> Hydroxypyruvate + NADH + H+ (R01388, EC 1.1.1.29, 1.1.1.81). Catalysed by glycerate dehydrogenase: 21391746; glyoxylate/hydroxypyruvate reductase: 112093632, 112095181, 21405926, 21408875. Alternatively: D-Glycerate + NADP+ <=> Hydroxypyruvate + NADPH + H+ (R01392, EC 1.1.1.79, 1.1.1.81). Catalysed by glyoxylate/hydroxypyruvate reductase: 112093632, 112095181, 21405926, 21408875; glyoxylate/succinic semialdehyde reductase: 21388594, 21409771.
(9) D-Glycerate => 3-Phospho-D-glycerate. ATP + D-Glycerate <=> ADP + 3-Phospho-D-glycerate (R01514, EC 2.7.1.31). Catalysed by D-glycerate 3-kinase: 21402400.
(10) From the product of step 7: Glycine => Ammonia. Glycine + Tetrahydrofolate + NAD+ <=> 5,10-Methylenetetrahydrofolate + Ammonia + CO2 + NADH + H+ (R01221, EC 1.4.1.27). Catalysed by glycine cleavage system P protein (glycine dehydrogenase): 21402445; dihydrolipoyl dehydrogenase: 21391122, 21408817; glycine cleavage system T protein (aminomethyltransferase): 21397339; glycine cleavage system H protein: 21392956, 21406072.

Reaction sequence 2
(1) Acetyl-CoA + Oxaloacetate <=> Citrate. Citrate + CoA <=> Acetyl-CoA + H2O + Oxaloacetate (R00351, EC 2.3.3.1). Catalysed by citrate synthase: 21399865, 21403798.
(2) Citrate <=> cis-Aconitate. Citrate <=> cis-Aconitate + H2O (R01325, EC 4.2.1.3). Catalysed by aconitate hydratase: 21385574, 21409265.
(3) cis-Aconitate <=> Isocitrate. Isocitrate <=> cis-Aconitate + H2O (R01900, EC 4.2.1.3). Catalysed by aconitate hydratase: 21385574, 21409265.
(4) Isocitrate => Glyoxylate. Isocitrate <=> Succinate + Glyoxylate (R00479, EC 4.1.3.1). Catalysed by isocitrate/methylisocitrate lyase: 21401234.
(5) Acetyl-CoA + Glyoxylate <=> (S)-Malate. (S)-Malate + CoA <=> Acetyl-CoA + H2O + Glyoxylate (R00472, EC 2.3.3.9). Catalysed by malate synthase: 21388561.
(6) (S)-Malate <=> Oxaloacetate. (S)-Malate + NAD+ <=> Oxaloacetate + NADH + H+ (R00342, EC 1.1.1.37). Catalysed by malate dehydrogenase: 21404290, 21404632; malate dehydrogenase: 21384723, 21399030, 21399159, 21401654.

Further reactions
Acetyl-CoA => Acetoacetyl-CoA. 2 Acetyl-CoA <=> CoA + Acetoacetyl-CoA (R00238, EC 2.3.1.9). Catalysed by acetyl-CoA C-acetyltransferase: 21384790, 21388356, 21393913.
Formate <=> CO2. Formate + NAD+ <=> H+ + CO2 + NADH (R00519, EC 1.17.1.9). Catalysed by formate dehydrogenase: 21391796.
Oxalate => Oxalyl-CoA. ATP + Oxalate + CoA <=> AMP + Diphosphate + Oxalyl-CoA (R01558, EC 6.2.1.8). Catalysed by oxalate---CoA ligase: 112094512.
Glycolate <=> Glyoxylate. Glycolate + NADP+ <=> Glyoxylate + NADPH + H+ (R00465, EC 1.1.1.79). Catalysed by glyoxylate/hydroxypyruvate reductase: 112093632, 112095181, 21405926, 21408875; glyoxylate/succinic semialdehyde reductase: 21388594, 21409771.
Glycolate <=> Glyoxylate. Glycolate + NAD+ <=> Glyoxylate + NADH + H+ (R00717, EC 1.1.1.29). Catalysed by glycerate dehydrogenase: 21391746.
L-Glutamate => L-Glutamine. ATP + L-Glutamate + Ammonia <=> ADP + Orthophosphate + L-Glutamine (R00253, EC 6.3.1.2). Catalysed by glutamine synthetase: 21384720, 21388443, 21394577.
L-Glutamine + 2-Oxoglutarate => L-Glutamate. 2 L-Glutamate + 2 Oxidized ferredoxin <=> L-Glutamine + 2-Oxoglutarate + 2 Reduced ferredoxin + 2 H+ (R00021, EC 1.4.7.1). Catalysed by glutamate synthase (ferredoxin): 21402329.
Acetate => Acetyl-CoA. ATP + Acetate + CoA <=> AMP + Diphosphate + Acetyl-CoA (R00235, EC 6.2.1.1). Catalysed by acetyl-CoA synthetase: 21390971; acetate/butyrate---CoA ligase: 21391130.
N-Formylderivatives => Formate. Formamide + H2O <=> Formate + Ammonia (R00524, EC 3.5.1.49). Catalysed by formamidase: 21389362.
N-Formylderivatives => Formate. 10-Formyltetrahydrofolate + H2O <=> Formate + Tetrahydrofolate (R00944, EC 3.5.1.10). Catalysed by formyltetrahydrofolate deformylase: 21406837.

Compounds on the reference map, across all species
Oxygen; CO2; Ammonia; Pyruvate; Acetyl-CoA; L-Glutamate; 2-Oxoglutarate; Hydrogen peroxide; Acetate; Oxaloacetate; Glycine; Succinate; Glyoxylate; L-Aspartate; Formate; L-Glutamine; L-Serine; Succinyl-CoA; Propanoyl-CoA; Glycerone phosphate; Butanoyl-CoA; (S)-Malate; Citrate; Glycolate; Hydroxypyruvate; 3-Phospho-D-glycerate; Oxalate; D-Glycerate; Glycolaldehyde; Isocitrate; Oxalyl-CoA; Acetoacetyl-CoA; cis-Aconitate; meso-Tartaric acid; 2-Phospho-D-glycerate; (S)-Methylmalonyl-CoA; Formyl-CoA; Crotonoyl-CoA; Pentanoyl-CoA; (R,R)-Tartaric acid; Dihydroxyfumarate; 2-Phosphoglycolate; 4-Hydroxy-2-oxoglutarate; 2-Hydroxy-3-oxopropanoate; D-Ribulose 1,5-bisphosphate; (R)-Methylmalonyl-CoA; Ethylene glycol; Mesaconate; 3-Ethylmalate; 3-Oxalomalate; 3-Propylmalate; Formyl phosphate; 2-Hydroxy-3-oxoadipate; 2-Hydroxy-3-oxosuccinate; trans-2,3-Epoxysuccinate; (R)-3-Hydroxybutanoyl-CoA; L-threo-3-Methylaspartate; L-Malyl-CoA; Iminoaspartate; L-erythro-3-Methylmalyl-CoA; 2-Methylfumaryl-CoA; N-Formylderivatives; (2S)-Ethylmalonyl-CoA; (2S)-Methylsuccinyl-CoA; D-erythro-3-Hydroxyaspartate; (2R)-Ethylmalonyl-CoA; D-Ribulose 1-phosphate

Name of this pathway: Glyoxylate and dicarboxylate metabolism - Morus notabilis
KEGG pathway mnt00630
Class: Metabolism > Carbohydrate metabolism

Modules complete in this genome
Glyoxylate cycle (M00012)
Glycine cleavage system (M00621)
Photorespiration (M00532)

Related pathways
Glycolysis / Gluconeogenesis; Citrate cycle (TCA cycle); Pentose phosphate pathway; Ascorbate and aldarate metabolism; Fatty acid degradation; Purine metabolism; Alanine, aspartate and glutamate metabolism; Glycine, serine and threonine metabolism; Cysteine and methionine metabolism; Pyruvate metabolism; Carbon fixation by Calvin cycle; Vitamin B6 metabolism; Nitrogen metabolism
